# Protein homeostasis > ubiquitin-proteasome system > membrane-associated protein degradation > CDC48-NPL4-UFD1 chaperone complex > platform ATPase component CDC48

Organism: Solanum lycopersicum
Source: MapMan bin assignment (MapMan store resource 539)

Genes assigned to this bin (7):
LOC101246391, LOC101259229, LOC101265798, LOC101266129, LOC101245092, LOC101266417, LOC101266255

Identifier: 19.2.4.1.1
Parent bin: Protein homeostasis > ubiquitin-proteasome system > membrane-associated protein degradation > CDC48-NPL4-UFD1 chaperone complex
